One subsystem of AGORA2 Lachnospiraceae nov ERR1022389, a genome-scale metabolic model of Lachnospiraceae nov ERR1022389, version 2.01: 8 reactions and 8 genes.
Reactions are grouped by the subsystem they have in other AGORA2 strains.

1. 5aizc decarboxylase, EC 4.1.1.21
   5-amino-1-(5-phospho-D-ribosyl)imidazole-4-carboxylate + H+ => 5-amino-1-(5-phospho-D-ribosyl)imidazole + CO2  (cytoplasm)
   Genes: (ERR1022389.contigs.RAST.CDS.2177 and unknown gene) or ERR1022389.contigs.RAST.CDS.2177

2. allantoinase, EC 3.5.2.5
   Allantoin + H2O => allantoate + H+  (cytoplasm)
   Genes: ERR1022389.contigs.RAST.CDS.3905

3. Purine-Nucleoside Phosphorylase (Deoxyadenosine), EC 2.4.2.1
   2-deoxyadenosine + phosphate <=> 2-Deoxy-D-ribose 1-phosphate + Adenine  (cytoplasm)
   Genes: ERR1022389.contigs.RAST.CDS.3033 or ERR1022389.contigs.RAST.CDS.3895 or ERR1022389.contigs.RAST.CDS.4707

4. Purine-Nucleoside Phosphorylase (Deoxyguanosine), EC 2.4.2.1, 2.4.2.4
   Deoxyguanosine + phosphate <=> 2-Deoxy-D-ribose 1-phosphate + Guanine  (cytoplasm)
   Genes: ERR1022389.contigs.RAST.CDS.4707 or ERR1022389.contigs.RAST.CDS.3895 or ERR1022389.contigs.RAST.CDS.3033

5. Purine-Nucleoside Phosphorylase (Deoxyinosine), EC 2.4.2.1, 2.4.2.4
   Deoxyinosine + phosphate <=> 2-Deoxy-D-ribose 1-phosphate + Hypoxanthine  (cytoplasm)
   Genes: ERR1022389.contigs.RAST.CDS.3895 or ERR1022389.contigs.RAST.CDS.3033 or ERR1022389.contigs.RAST.CDS.4707

6. Purine-Nucleoside Phosphorylase (Inosine), EC 2.4.2.1, 2.4.2.15
   Inosine + phosphate <=> Hypoxanthine + alpha-D-Ribose 1-phosphate  (cytoplasm)
   Genes: ERR1022389.contigs.RAST.CDS.3895 or ERR1022389.contigs.RAST.CDS.3033 or ERR1022389.contigs.RAST.CDS.4707

7. Purine-Nucleoside Phosphorylase (Guanosine), EC 2.4.2.1, 2.4.2.15
   Guanosine + phosphate <=> Guanine + alpha-D-Ribose 1-phosphate  (cytoplasm)
   Genes: ERR1022389.contigs.RAST.CDS.4707 or ERR1022389.contigs.RAST.CDS.3033 or ERR1022389.contigs.RAST.CDS.3895

8. Xanthine phosphoribosyltransferase, reversible, EC 2.4.2.22, 2.4.2.8
   Diphosphate + Xanthosine 5-phosphate <=> 5-Phospho-alpha-D-ribose 1-diphosphate + Xanthine  (cytoplasm)
   Genes: ERR1022389.contigs.RAST.CDS.4149 or ERR1022389.contigs.RAST.CDS.1263 or ERR1022389.contigs.RAST.CDS.3318

Subsystem: Purine catabolism